Peptidoglycan biosynthesis in Humibacter ginsenosidimutans

Class: Cell wall biogenesis. Proteins placed by automatic annotation (unreviewed entries).

Member: D-alanine--D-alanine ligase (EC 6.3.2.4). Genes: ddl (FPZ11_04385, A0A5B8M0D7), ddl (FPZ11_12845, A0A5B8M7W0)
  2 D-alanine + ATP = D-alanyl-D-alanine + ADP + phosphate + H(+) [RHEA:11224]
Member: UDP-N-acetylmuramate dehydrogenase (EC 1.3.1.98). Genes: murB (FPZ11_16465, A0A5B8M9U3)
  UDP-N-acetyl-alpha-D-muramate + NADP(+) = UDP-N-acetyl-3-O-(1-carboxyvinyl)-alpha-D-glucosamine + NADPH + H(+) [RHEA:12248]
Member: glutamate racemase (EC 5.1.1.3). Genes: murI (FPZ11_05510, A0A5B8M204)
  L-glutamate = D-glutamate [RHEA:12813]
Member: UDP-N-acetylglucosamine 1-carboxyvinyltransferase (EC 2.5.1.7). Genes: murA (FPZ11_04400, A0A5B8M7K0)
  phosphoenolpyruvate + UDP-N-acetyl-alpha-D-glucosamine = UDP-N-acetyl-3-O-(1-carboxyvinyl)-alpha-D-glucosamine + phosphate [RHEA:18681]
Member: UDP-N-acetylmuramate--L-alanine ligase (EC 6.3.2.8). Genes: murC (FPZ11_01700, A0A5B8LYT8)
  UDP-N-acetyl-alpha-D-muramate + L-alanine + ATP = UDP-N-acetyl-alpha-D-muramoyl-L-alanine + ADP + phosphate + H(+) [RHEA:23372]
Member: UDP-N-acetylmuramoyl-tripeptide--D-alanyl-D-alanine ligase (EC 6.3.2.10). Genes: murF (FPZ11_01675, A0A5B8MAE2)
  D-alanyl-D-alanine + UDP-N-acetyl-alpha-D-muramoyl-L-alanyl-gamma-D-glutamyl-meso-2,6-diaminopimelate + ATP = UDP-N-acetyl-alpha-D-muramoyl-L-alanyl-gamma-D-glutamyl-meso-2,6-diaminopimeloyl-D-alanyl-D-alanine + ADP + phosphate + H(+) [RHEA:28374]
Member: phospho-N-acetylmuramoyl-pentapeptide-transferase (EC 2.7.8.13). Genes: mraY (FPZ11_01680, A0A5B8M1I2)
  UDP-N-acetyl-alpha-D-muramoyl-L-alanyl-gamma-D-glutamyl-meso-2,6-diaminopimeloyl-D-alanyl-D-alanine + di-trans,octa-cis-undecaprenyl phosphate = di-trans,octa-cis-undecaprenyl diphospho-N-acetyl-alpha-D-muramoyl-L-alanyl-D-glutamyl-meso-2,6-diaminopimeloyl-D-alanyl-D-alanine + UMP [RHEA:28386]
Member: undecaprenyldiphospho-muramoylpentapeptide beta-N-acetylglucosaminyltransferase (EC 2.4.1.227). Genes: murG (FPZ11_01695, A0A5B8LZ92)
  di-trans,octa-cis-undecaprenyl diphospho-N-acetyl-alpha-D-muramoyl-L-alanyl-D-glutamyl-meso-2,6-diaminopimeloyl-D-alanyl-D-alanine + UDP-N-acetyl-alpha-D-glucosamine = di-trans,octa-cis-undecaprenyl diphospho-[N-acetyl-alpha-D-glucosaminyl-(1->4)]-N-acetyl-alpha-D-muramoyl-L-alanyl-D-glutamyl-meso-2,6-diaminopimeloyl-D-alanyl-D-alanine + UDP + H(+) [RHEA:31227]
Member: lipid II isoglutaminyl synthase (glutamine-hydrolyzing) (EC 6.3.5.13). Genes: murT (FPZ11_02990, A0A5B8M0N0)
  beta-D-GlcNAc-(1->4)-Mur2Ac(oyl-L-Ala-gamma-D-Glu-L-Lys-D-Ala-D-Ala)-di-trans,octa-cis-undecaprenyl diphosphate + L-glutamine + ATP + H2O = beta-D-GlcNAc-(1->4)-Mur2Ac(oyl-L-Ala-D-isoglutaminyl-L-Lys-D-Ala-D-Ala)-di-trans,octa-cis-undecaprenyl diphosphate + L-glutamate + ADP + phosphate + H(+) [RHEA:57928]
  beta-D-GlcNAc-(1->4)-Mur2Ac(oyl-L-Ala-gamma-D-O-P-Glu-L-Lys-D-Ala-D-Ala)-di-trans,octa-cis-undecaprenyl diphosphate + NH4(+) = beta-D-GlcNAc-(1->4)-Mur2Ac(oyl-L-Ala-D-isoglutaminyl-L-Lys-D-Ala-D-Ala)-di-trans,octa-cis-undecaprenyl diphosphate + phosphate + H(+) [RHEA:57932]
  beta-D-GlcNAc-(1->4)-Mur2Ac(oyl-L-Ala-gamma-D-Glu-L-Lys-D-Ala-D-Ala)-di-trans,octa-cis-undecaprenyl diphosphate + ATP = beta-D-GlcNAc-(1->4)-Mur2Ac(oyl-L-Ala-gamma-D-O-P-Glu-L-Lys-D-Ala-D-Ala)-di-trans,octa-cis-undecaprenyl diphosphate + ADP [RHEA:59488]
Other members. Genes: murE (FPZ11_01670, A0A5B8M161), FPZ11_14100 (A0A5B8M8I2)
